Organism: Oryza brachyantha

Inferred computationally, by protein orthology, from the curated rice pathway; names of forms and residue numbers follow that pathway's proteins.

Steps (the source gives no order):

1. 2-dehydro-3-deoxyphosphooctonate aldolase
Reaction: D-arabinose 5-phosphate + H2O + PEP -> 3-deoxy-D-manno-octulosonate 8-P + Pi
Compartment: cytosol
Catalyst: LOC102704931, 3-deoxy-8-phosphooctulonate synthase activity (EC 2.5.1.55)
Where:
  D-arabinose 5-phosphate = aldehydo-D-arabinose 5-phosphate
  PEP = phosphonatoenolpyruvate
  3-deoxy-D-manno-octulosonate 8-P = 8-phospho-3-deoxy-D-manno-oct-2-ulosonic acid

2. 3-deoxy-manno-octulosonate cytidylyltransferase
Reaction: 3-deoxy-D-manno-octulosonate + CTP -> CMP-3-deoxy-D-manno-octulosonate + PPi
Compartment: cytosol
Catalyst: OB05G33230, 3-deoxy-manno-octulosonate cytidylyltransferase activity (EC 2.7.7.38)
Where:
  3-deoxy-D-manno-octulosonate = keto-3-deoxy-D-manno-octulosonic acid
  CMP-3-deoxy-D-manno-octulosonate = CMP-3-deoxy-alpha-D-manno-octulosonic acid

Genes (2): LOC102704931, OB05G33230

Name of the pathway: CMP-KDO biosynthesis II (from D-arabinose 5-phosphate)
Plant Reactome R-OBR-1119532; GO: purine deoxyribonucleotide biosynthetic process (GO:0009153)

Part of: Carbohydrate metabolism